FMN biosynthesis in Streptomyces violaceoruber

Class: Cofactor biosynthesis. Proteins placed by automatic annotation (unreviewed entries).

Sub-pathway: FMN from riboflavin (ATP route)
Step 1 of 1: riboflavin kinase (EC 2.7.1.26); FAD synthase (EC 2.7.7.2). Genes: B1H20_27015 (A0A1V0UHB5)
  riboflavin + ATP = FMN + ADP + H(+) [RHEA:14357]
  FMN + ATP + H(+) = FAD + diphosphate [RHEA:17237]
